Hopanoid biosynthesis in Leptospirillum ferriphilum YSK

Class: Secondary metabolite biosynthesis. Proteins placed by automatic annotation (unreviewed entries).

Other members. Genes: Y981_03765 (A0A059XY42)
